Organism: Homo sapiens
Evidence: text mining, prediction, high-throughput screens or automatic expansion of pathway diagrams; not curated as such by hand

Text-mined or predicted regulation:
Transcription factors without a cited paper, each regulates transcription of [this gene product]: CEBPA, CTCF, ESR1, FOS, FOXA1, GATA2, GATA3, HNF4A, MITF, PRDM14, STAT1, TFAP2C [PAZAR, DoRothEA confidence D]; SPI1 [ENCODE-proximal, PAZAR, DoRothEA confidence D]; ZNF274 [ENCODE-proximal]

Target: SPTLC3
Identifier: Q9NUV7
Protein name: Serine palmitoyltransferase 3